Organism: Hyphomicrobium sulfonivorans. Proteins placed by automatic annotation (unreviewed entries).

Sub-pathway: glutathione from L-cysteine and L-glutamate
Step 2 of 2: glutathione synthase (EC 6.3.2.3). Genes: gshB (APY04_2429, A0A109BCF3)
  gamma-L-glutamyl-L-cysteine + glycine + ATP = glutathione + ADP + phosphate + H(+) [RHEA:13557]

Pathway: glutathione biosynthesis (sulfur metabolism) in Hyphomicrobium sulfonivorans.
